D-Amino acid metabolism - Flagellatimonas centrodinii
KEGG pathway fce00470
Organism: Flagellatimonas centrodinii (Prokaryotes > Bacteria > other Gammaproteobacteria > Flagellatimonas)
Projected from a reference pathway through KEGG orthologs, so not all of it need apply to this organism.
Class: Metabolism > Metabolism of other amino acids

Reactions:
- L-Alanine <=> D-Alanine (R00401, EC 5.1.1.1). Catalysed by alanine racemase: alr (JN531_011655).
- D-Alanine => D-Alanyl-D-alanine. ATP + 2 D-Alanine <=> ADP + Orthophosphate + D-Alanyl-D-alanine (R01150, EC 6.3.2.4). Catalysed by D-alanine-D-alanine ligase: JN531_002160.
- D-Glutamate => UDP-N-acetylmuramoyl-L-alanyl-D-glutamate. ATP + UDP-N-acetylmuramoyl-L-alanine + D-Glutamate <=> ADP + Orthophosphate + UDP-N-acetylmuramoyl-L-alanyl-D-glutamate (R02783, EC 6.3.2.9). Catalysed by UDP-N-acetylmuramoylalanine--D-glutamate ligase: murD (JN531_002185).
- L-Glutamate <=> D-Glutamate (R00260, EC 5.1.1.3). Catalysed by glutamate racemase: murI (JN531_013840).
- LL-2,6-Diaminoheptanedioate <=> meso-2,6-Diaminoheptanedioate (R02735, EC 5.1.1.7). Catalysed by diaminopimelate epimerase: dapF (JN531_008670).
- meso-2,6-Diaminoheptanedioate => L-Lysine. meso-2,6-Diaminoheptanedioate <=> L-Lysine + CO2 (R00451, EC 4.1.1.20). Catalysed by diaminopimelate decarboxylase: lysA (JN531_008455).
